One subsystem of KBase model GCF_000746585.1, a genome-scale metabolic model of Rickettsiales bacterium Ac37b: 6 reactions and 6 genes.
The model file names no subsystems; reactions are grouped by the subsystem or pathway that their identifiers have in BiGG, VMH, KEGG or MetaCyc, so a group may be only a fragment of its pathway.

- NADP + UDP-MurNAc <-> NADPH + H+ + UDP-N-acetylglucosamine enolpyruvate in the cytosol. UDP-N-acetylmuramate:NADP+ oxidoreductase (EC 1.1.1.158, 1.3.1.98), encoded by NOVO_RS07895. KEGG R03192.
- UDP-N-acetylglucosamine + Phosphoenolpyruvate <-> Phosphate + UDP-N-acetylglucosamine enolpyruvate in the cytosol. Phosphoenolpyruvate:UDP-N-acetyl-D-glucosamine 1-carboxyvinyl-transferase (EC 2.5.1.7), encoded by NOVO_RS00685. KEGG R00660.
- H2O + Chitobiose -> 2 N-Acetyl-D-glucosamine in the cytosol. chitobiose N-acetylglucosaminohydrolase (EC 3.2.1.52), encoded by NOVO_RS06495 and NOVO_RS02085. KEGG R00022.
- Acetyl-CoA + D-Glucosamine1-phosphate -> CoA + H+ + N-Acetyl-D-glucosamine1-phosphate in the cytosol. Acetyl-CoA:D-glucosamine-1-phosphate N-acetyltransferase (EC 2.3.1.157), encoded by NOVO_RS05005. KEGG R05332.
- UTP + N-Acetyl-D-glucosamine1-phosphate <-> PPi + UDP-N-acetylglucosamine in the cytosol. UTP:N-acetyl-alpha-D-glucosamine-1-phosphate uridylyltransferase (EC 2.7.7.23), encoded by NOVO_RS05005. KEGG R00416.
- D-Glucosamine1-phosphate <-> D-Glucosamine phosphate in the cytosol. D-Glucosamine 1-phosphate 1,6-phosphomutase (EC 5.4.2.10), encoded by NOVO_RS04770. KEGG R02060.

Genes: NOVO_RS07895, NOVO_RS00685, NOVO_RS06495, NOVO_RS02085, NOVO_RS05005, NOVO_RS04770

Subsystem: Amino sugar and nucleotide sugar metabolism